Auxin transport

Organism: Vigna radiata
Source: Plant Reactome R-VRA-8868860; GO: auxin transport (GO:0060918)

Inferred computationally, by protein orthology, from the curated rice pathway; names of forms and residue numbers follow that pathway's proteins.

Parent pathway: Hormone signaling, transport, and metabolism
Child pathways:
- Polar auxin transport
- Intracellular auxin transport

Genes (sub-pathways included) (16): LOC106758182, LOC106758994, LOC106762799, LOC106764181, LOC106765245, LOC106765781, LOC106765951, LOC106766770, LOC106767916, LOC106771591, LOC106771932, LOC106775696, LOC106776261, LOC106776318, LOC106776487, LOC106777110